L-histidine biosynthesis in Paenibacillus rigui

Class: Amino-acid biosynthesis. Proteins placed by automatic annotation (unreviewed entries).

Sub-pathway: L-histidine from 5-phospho-alpha-D-ribose 1-diphosphate
Step 1 of 9: ATP phosphoribosyltransferase (EC 2.4.2.17). Genes: hisG (CF651_17525, A0A229UNF0)
  1-(5-phospho-beta-D-ribosyl)-ATP + diphosphate = 5-phospho-alpha-D-ribose 1-diphosphate + ATP [RHEA:18473]
Step 3 of 9: phosphoribosyl-AMP cyclohydrolase (EC 3.5.4.19); phosphoribosyl-ATP diphosphatase (EC 3.6.1.31). Genes: hisI (CF651_17500, A0A229UNT9)
  1-(5-phospho-beta-D-ribosyl)-5'-AMP + H2O = 1-(5-phospho-beta-D-ribosyl)-5-[(5-phospho-beta-D-ribosylamino)methylideneamino]imidazole-4-carboxamide [RHEA:20049]
  1-(5-phospho-beta-D-ribosyl)-ATP + H2O = 1-(5-phospho-beta-D-ribosyl)-5'-AMP + diphosphate + H(+) [RHEA:22828]
Step 5 of 9: imidazole glycerol-phosphate synthase (EC 4.3.2.10). Genes: hisF (CF651_17505, A0A229UNT8)
  5-[(5-phospho-1-deoxy-D-ribulos-1-ylimino)methylamino]-1-(5-phospho-beta-D-ribosyl)imidazole-4-carboxamide + L-glutamine = D-erythro-1-(imidazol-4-yl)glycerol 3-phosphate + 5-amino-1-(5-phospho-beta-D-ribosyl)imidazole-4-carboxamide + L-glutamate + H(+) [RHEA:24793]
Step 5 of 9: imidazole glycerol-phosphate synthase (EC 4.3.2.10); glutaminase (EC 3.5.1.2). Genes: hisH (CF651_17510, A0A229UNT5)
  5-[(5-phospho-1-deoxy-D-ribulos-1-ylimino)methylamino]-1-(5-phospho-beta-D-ribosyl)imidazole-4-carboxamide + L-glutamine = D-erythro-1-(imidazol-4-yl)glycerol 3-phosphate + 5-amino-1-(5-phospho-beta-D-ribosyl)imidazole-4-carboxamide + L-glutamate + H(+) [RHEA:24793]
  L-glutamine + H2O = L-glutamate + NH4(+) [RHEA:15889]
Step 6 of 9: imidazoleglycerol-phosphate dehydratase (EC 4.2.1.19). Genes: hisB (CF651_17515, A0A229UP18)
  D-erythro-1-(imidazol-4-yl)glycerol 3-phosphate = 3-(imidazol-4-yl)-2-oxopropyl phosphate + H2O [RHEA:11040]
Step 7 of 9: histidinol-phosphate transaminase (EC 2.6.1.9). Genes: hisC (CF651_17100, A0A229UPL3), hisC (CF651_02890, A0A229UX61)
  L-histidinol phosphate + 2-oxoglutarate = 3-(imidazol-4-yl)-2-oxopropyl phosphate + L-glutamate [RHEA:23744]
Step 8 of 9: histidinol-phosphatase (EC 3.1.3.15). Genes: CF651_18390 (A0A229UNJ3), CF651_06390 (A0A229UVV0)
  L-histidinol phosphate + H2O = L-histidinol + phosphate [RHEA:14465]
Step 9 of 9: histidinol dehydrogenase (EC 1.1.1.23). Genes: hisD (CF651_17520, A0A229UNK8)
  L-histidinol + 2 NAD(+) + H2O = L-histidine + 2 NADH + 3 H(+) [RHEA:20641]

Not placed at a step:
Other members. Genes: hisZ (CF651_17530, A0A229UNM2)
